Glycosylphosphatidylinositol-anchor biosynthesis in Sinomonas atrocyanea

Class: Glycolipid biosynthesis. Proteins placed by automatic annotation (unreviewed entries).

Other members. Genes: SA2016_2720 (A0A127A417)
